L-kynurenine degradation in Amycolatopsis suaedae

Class: Amino-acid degradation. Proteins placed by automatic annotation (unreviewed entries).

Sub-pathway: L-alanine and anthranilate from L-kynurenine
Step 1 of 1: kynureninase (EC 3.7.1.3). Genes: EWH70_30095 (A0A4Q7J0B8)
  3-hydroxy-L-kynurenine + H2O = 3-hydroxyanthranilate + L-alanine + H(+) [RHEA:25143]
  L-kynurenine + H2O = anthranilate + L-alanine + H(+) [RHEA:16813]
